Propanoate degradation in Aquabacterium soli

Class: Organic acid metabolism. Proteins placed by automatic annotation (unreviewed entries).

Member: aconitate hydratase (EC 4.2.1.3); 2-methylisocitrate dehydratase (EC 4.2.1.99). Genes: acnB (EIP75_20140, A0A3R8S693)
  citrate = D-threo-isocitrate [RHEA:10336]
  (2S,3R)-3-hydroxybutane-1,2,3-tricarboxylate = 2-methyl-cis-aconitate + H2O [RHEA:17941]
Member: methylisocitrate lyase (EC 4.1.3.30). Genes: prpB (EIP75_20115, A0A3R8T989)
  (2S,3R)-3-hydroxybutane-1,2,3-tricarboxylate = pyruvate + succinate [RHEA:16809]
